EMBL GEMs Lampropedia cohaerens CT6: genome-scale metabolic model of Lampropedia cohaerens CT6
Built automatically with CarveMe from the RefSeq genome (Machado et al. 2018, PMID 30192979).

The model has 1862 reactions, 1341 metabolites and 818 genes. Metabolites by compartment: cytosol 856, periplasm 284, extracellular space 201.
The model file names no subsystems; reactions are grouped by the subsystem or pathway that their identifiers have in BiGG, VMH, KEGG or MetaCyc, so a group may be only a fragment of its pathway.

Subsystems (reactions, genes):
- Exchange and demand reactions: 197, 0
- Glycerophospholipid metabolism: 183, 23
- Transport, Inner Membrane: 169, 114
- Transport, Outer Membrane Porin: 153, 4
- Cofactor and Prosthetic Group Biosynthesis: 144, 117
- Cell Envelope Biosynthesis: 128, 44
- Nucleotide Salvage Pathway: 91, 64
- Alternate Carbon Metabolism: 70, 58
- Membrane Lipid Metabolism: 53, 25
- Transport: 50, 69
- Inorganic Ion Transport and Metabolism: 36, 27
- Oxidative Phosphorylation: 30, 32
- Murein Recycling: 29, 19
- Arginine and proline metabolism: 29, 27
- Transport, Outer Membrane: 26, 5
- PHAs Metabolism: 24, 2
- Purine and Pyrimidine Biosynthesis: 24, 23
- Transport, extracellular: 23, 19
- Lipopolysaccharide Biosynthesis / Recycling: 20, 17
- Valine, leucine, and isoleucine metabolism: 19, 17
- Tyrosine, Tryptophan, and Phenylalanine Metabolism: 19, 25
- Lysine metabolism: 17, 7
- Glycolysis / Gluconeogenesis: 16, 18
- Histidine metabolism: 16, 15
- Cysteine Metabolism: 14, 13
- Citric Acid Cycle: 13, 20
- Folate Metabolism: 13, 14
- Threonine and Lysine Metabolism: 13, 15
- Reactions with no subsystem: 12, 9
- Pyruvate metabolism: 11, 12
- Methionine Metabolism: 11, 11
- Murein Biosynthesis: 11, 8
- Glycine and Serine Metabolism: 9, 8
- Pentose phosphate pathway: 9, 9
- Alanine and Aspartate Metabolism: 8, 9
- 4 hydroxyphenylacetate catabolism: 7, 6
- Carbohydrates and related molecules: 7, 4
- Valine, leucine and isoleucine degradation: 7, 5
- Glutamate metabolism: 7, 8
- Anaplerotic Reactions: 6, 9
- Butanoate metabolism: 5, 3
- Nitrogen metabolism: 5, 4
- Vitamins and Cofactor Biosynthesis: 4, 4
- Methylglyoxal Metabolism: 4, 6
- Amino Acid Metabolism: 4, 6
- Putative Transporters: 4, 2
- Glycolysis: 3, 2
- Aromatic Acid Breakdown: 3, 5
- Tyrosine metabolism: 3, 2
- Lipids: 3, 2
- Fatty Acid Degradation: 3, 5
- Nucleotides and nucleic acids: 3, 1
- Pyrimidine catabolism: 3, 2
- Fatty acid activation: 3, 4
- Fatty Acid Metabolism: 3, 0
- Phosphate and sulfur: 3, 1
- Membrane bioenergetics: 3, 1
- Glycine, serine, alanine, and threonine metabolism: 3, 2
- Aromatic Compound degradation: 3, 2
- Propanoate metabolism: 2, 3
- Purine synthesis: 2, 1
- TCA cycle: 2, 2
- Glycerolipid metabolism: 2, 3
- Glycine, serine and threonine metabolism: 2, 3
- Nucleotides: 2, 1
- Purine metabolism: 2, 0
- Pyrimidine metabolism: 2, 1
- Folate biosynthesis: 2, 1
- Riboflavin metabolism: 2, 2
- Energy Metabolism: 2, 1
- Central Metabolism: 2, 3
- Galactose metabolism: 2, 0
- Glyoxylate and dicarboxylate metabolism: 2, 5
- Terpenoid backbone biosynthesis: 2, 2
- NAD Metabolism: 2, 2
- Biomass and maintenance functions: 2, 3
- Gluconeogenesis: 2, 2
- Respiration: 2, 2
- Pentose and glucuronate interconversions: 2, 1
- Benzoate degradation: 1, 1
- Urea cycle and metabolism of amino groups: 1, 1
- Aminosugars metabolism: 1, 0
- Coenzymes and prosthetic groups: 1, 1
- Purine metabolism (De novo): 1, 2
- Redox Metabolism: 1, 3
- Sulfur metabolism: 1, 1
- Ubiquinone Biosynthesis: 1, 1
- Alternate Carbon and Nitrogen source, Amines and Polyamines Metabolism: 1, 1
- Other Amino Acid Metabolism: 1, 2
- Nucleotide Metabolism: 1, 1
- Calvin cycle/Pentose phosphate pathway: 1, 1
- Glutathione metabolism: 1, 1
- Amino acids and related molecules: 1, 1
- Channel-type facilitator: 1, 6
- Fructose and mannose metabolism: 1, 1
- Polyprenyl Metabolism: 1, 1
- Photosynthesis: 1, 1
- 1 2 Propanediol Catabolism: 1, 1
- Inositol Metabolism: 1, 1
- Other: 1, 0
- Nitrite metabolism: 1, 0
- Vitamin B6 metabolism: 1, 2
- Pyridoxine Metabolism: 1, 1
- Oxidoreduction of electron transfer metabolites: 1, 1
- SUCC transport: 1, 1
- Cofactor and Prosthetic Group Metabolism: 1, 3
- ATP-driven transport: 1, 5
- Thiamine metabolism: 1, 1
- Tryptophan metabolism: 1, 5
- UREA CYCLE: 1, 3
- Transport, ABC system: 1, 5
- Aromatic Compounds Degradation, B Ketoadipate pathway: 1, 1

Biomass reaction Biomass reaction: 0.000215957 10-Formyltetrahydrofolate + 0.497466 L-Alanine + 0.000215957 S-Adenosyl-L-methionine + 0.286451 L-Arginine + 0.233442 L-Asparagine + 0.233442 L-Aspartate + 52.4155 ATP + 0.00504062 Calcium + 0.00504062 Chloride + 0.000557809 Coenzyme A + 9.68419e-05 Co2+ + 0.129292 CTP + 0.000686609 Cu2+ + 0.0886878 L-Cysteine + 0.0253397 DATP + 0.0261638 DCTP + 0.0261638 DGTP + 0.0253397 DTTP + 0.000215957 Flavin adenine dinucleotide oxidized + 0.00650293 Fe2+ + 0.00756142 Fe3+ + 0.254849 L-Glutamine + 0.254849 L-Glutamate + 0.59329 Glycine + 0.208303 GTP + 47.0666 H2O + 0.0917461 L-Histidine + 0.281354 L-Isoleucine + 0.189029 Potassium + 0.436303 L-Leucine + 0.332324 L-Lysine + 0.148832 L-Methionine + 0.00840103 Magnesium + 0.000215957 5,10-Methylenetetrahydrofolate + 0.000669178 Mn2+ + 9.68419e-05 Menaquinol 8 + 0.00177318 Nicotinamide adenine dinucleotide + 0.000432883 Nicotinamide adenine dinucleotide phosphate + 0.179414 L-Phenylalanine + 0.214074 L-Proline + 0.000215957 Pyridoxal 5'-phosphate + 0.000215957 Riboflavin + 0.208977 L-Serine + 0.004201 Sulfate + 0.000215957 5,6,7,8-Tetrahydrofolate + 0.000215957 Thiamine diphosphate + 0.245675 L-Threonine + 0.0550478 L-Tryptophan + 0.133541 L-Tyrosine + 0.0968419 Undecaprenyl-diphospho-N-acetylmuramoyl-(N-acetylglucosamine)-L-ala-D-glu-meso-2,6-diaminopimeloyl-D-ala-D-ala + 0.139553 UTP + 0.409798 L-Valine + 0.000330231 Zinc => 52.2462 ADP + 52.2462 H+ + 52.242 Phosphate + 0.749462 Diphosphate